Mycolic acid biosynthesis - Flavobacterium keumense
KEGG pathway fke00074
Organism: Flavobacterium keumense (Prokaryotes > Bacteria > Bacteroidota > Flavobacterium)
Derived from the reference map by orthology, which does not show that the pathway is active here.
Only part of this genome's gene assignments is listed here.
Class: Metabolism > Lipid metabolism

[Reactions]
Malonyl-CoA + Acyl-carrier protein => Malonyl-[acyl-carrier protein]. Malonyl-CoA + Acyl-carrier protein <=> CoA + Malonyl-[acyl-carrier protein] (R01626, EC 2.3.1.39). Catalysed by [acyl-carrier-protein] S-malonyltransferase: fabD (MG292_01135).

[Other genes on the map]
MG292_03260: acyl-ACP desaturase [K03921; EC 1.14.19.2, 1.14.19.11, 1.14.19.26]
